Tcea1
Organism: Mus musculus (translated from human by orthology)
Identifier: P10711
Protein name: Transcription elongation factor A protein 1

Regulation collected from pathway and interaction resources:
1. Atm (Serine-protein kinase ATM) acts on Tcea1 [SPIKE; PMID 17525332]
2. Signalling regulators without a cited paper, each activates Tcea1: Ercc5, Ercc6, Ercc8, Xab2 [Wang]
3. Binding partners, no direction known: Paf1 [BioGRID, HINT; PMID 21596312, 20178742, 37696373]